Alpha-ribazole biosynthesis in Williamsia limnetica

Class: Nucleoside biosynthesis. Proteins placed by automatic annotation (unreviewed entries).

Sub-pathway: alpha-ribazole from 5,6-dimethylbenzimidazole
Step 1 of 2: nicotinate-nucleotide--dimethylbenzimidazole phosphoribosyltransferase (EC 2.4.2.21). Genes: cobT (DFR67_11033, A0A318RLV8)
  5,6-dimethylbenzimidazole + nicotinate beta-D-ribonucleotide = alpha-ribazole 5'-phosphate + nicotinate + H(+) [RHEA:11196]
